Gluconeogenesis in Streptomyces malaysiensis

Class: Carbohydrate biosynthesis. Proteins placed by automatic annotation (unreviewed entries).

Member: phosphoenolpyruvate carboxykinase (GTP) (EC 4.1.1.32). Genes: pckG (SMF913_28711, A0A2J7YYY4)
  oxaloacetate + GTP = phosphoenolpyruvate + GDP + CO2 [RHEA:10388]
Member: fructose-bisphosphatase (EC 3.1.3.11). Genes: SMF913_28640 (A0A2J7YYR7)
  beta-D-fructose 1,6-bisphosphate + H2O = beta-D-fructose 6-phosphate + phosphate [RHEA:11064]
Member: glucose-6-phosphate isomerase (EC 5.3.1.9). Genes: pgi (SMF913_12555, A0A2J7Z8C5)
  alpha-D-glucose 6-phosphate = beta-D-fructose 6-phosphate [RHEA:11816]
Member: triose-phosphate isomerase (EC 5.3.1.1). Genes: SMF913_28763 (A0A2J7YZ49), tpiA (SMF913_12559, A0A2J7Z8C6)
  D-glyceraldehyde 3-phosphate = dihydroxyacetone phosphate [RHEA:18585]
